Creatine biosynthesis in Cervus elaphus hippelaphus

Class: Amine and polyamine biosynthesis. Proteins placed by automatic annotation (unreviewed entries).

Sub-pathway: creatine from L-arginine and glycine
Step 1 of 2: glycine amidinotransferase (EC 2.1.4.1). Genes: Celaphus_00006155 (A0A212CV47)
  L-arginine + glycine = guanidinoacetate + L-ornithine [RHEA:13201]
  taurine + L-arginine = taurocyamine + L-ornithine [RHEA:75947]
  4-aminobutanoate + L-arginine = 4-guanidinobutanoate + L-ornithine [RHEA:75939]
  beta-alanine + L-arginine = 3-guanidinopropanoate + L-ornithine [RHEA:75943]
Step 2 of 2: guanidinoacetate N-methyltransferase (EC 2.1.1.2). Genes: Celaphus_00003561 (A0A212D1V3)
  guanidinoacetate + S-adenosyl-L-methionine = creatine + S-adenosyl-L-homocysteine + H(+) [RHEA:10656]
